Isopentenyl diphosphate biosynthesis via DXP pathway in Corynebacterium halotolerans YIM 70093 = DSM 44683

Class: Isoprenoid biosynthesis. Proteins placed by automatic annotation (unreviewed entries).

Sub-pathway: isopentenyl diphosphate from 1-deoxy-D-xylulose 5-phosphate
Step 1 of 6: 1-deoxy-D-xylulose-5-phosphate reductoisomerase (EC 1.1.1.267). Genes: dxr (A605_08805, M1NN11)
  2-C-methyl-D-erythritol 4-phosphate + NADP(+) = 1-deoxy-D-xylulose 5-phosphate + NADPH + H(+) [RHEA:13717]
Step 2 of 6: 2-C-methyl-D-erythritol 4-phosphate cytidylyltransferase (EC 2.7.7.60). Genes: ispD (A605_12100, M1P9S1)
  2-C-methyl-D-erythritol 4-phosphate + CTP + H(+) = 4-CDP-2-C-methyl-D-erythritol + diphosphate [RHEA:13429]
Step 3 of 6: 4-(cytidine 5'-diphospho)-2-C-methyl-D-erythritol kinase (EC 2.7.1.148). Genes: ispE (A605_04510, M1P5I0)
  4-CDP-2-C-methyl-D-erythritol + ATP = 4-CDP-2-C-methyl-D-erythritol 2-phosphate + ADP + H(+) [RHEA:18437]
Step 4 of 6: 2-C-methyl-D-erythritol 2,4-cyclodiphosphate synthase (EC 4.6.1.12). Genes: ispF (A605_12095, M1P0V8)
  4-CDP-2-C-methyl-D-erythritol 2-phosphate = 2-C-methyl-D-erythritol 2,4-cyclic diphosphate + CMP [RHEA:23864]
Step 5 of 6: (E)-4-hydroxy-3-methylbut-2-enyl-diphosphate synthase (flavodoxin) (EC 1.17.7.3). Genes: ispG (A605_08795, M1P7W5)
  (2E)-4-hydroxy-3-methylbut-2-enyl diphosphate + oxidized [flavodoxin] + H2O + 2 H(+) = 2-C-methyl-D-erythritol 2,4-cyclic diphosphate + reduced [flavodoxin] [RHEA:43604]
Step 6 of 6: 4-hydroxy-3-methylbut-2-enyl diphosphate reductase (EC 1.17.7.4). Genes: ispH (A605_05060, M1NKW1)
  dimethylallyl diphosphate + 2 oxidized [2Fe-2S]-[ferredoxin] + H2O = (2E)-4-hydroxy-3-methylbut-2-enyl diphosphate + 2 reduced [2Fe-2S]-[ferredoxin] + 2 H(+) [RHEA:24825]
  isopentenyl diphosphate + 2 oxidized [2Fe-2S]-[ferredoxin] + H2O = (2E)-4-hydroxy-3-methylbut-2-enyl diphosphate + 2 reduced [2Fe-2S]-[ferredoxin] + 2 H(+) [RHEA:24488]
